Regulon: Phvul.003G072000 targets
Species: Phaseolus vulgaris
Database: PlantRegMap
Method: promoter motif matches that lie in conserved elements or pass the FunTFBS conservation filter

Targets with a functional binding site (FunTFBS) (340):
Phvul.002G183300, Phvul.002G111700, Phvul.009G107100, Phvul.005G147500, Phvul.008G277300, Phvul.009G106100, Phvul.010G108400, Phvul.005G126400, Phvul.003G279500, Phvul.006G105800, Phvul.002G332300, Phvul.007G070800, Phvul.007G224500, Phvul.009G140100, Phvul.011G041100, Phvul.007G225200, Phvul.004G160300, Phvul.009G112600, Phvul.001G128900, Phvul.001G231500, Phvul.003G250900, Phvul.002G059800, Phvul.009G094200, Phvul.006G206900, Phvul.002G038900,
Phvul.001G177100, Phvul.001G176300, Phvul.008G027900, Phvul.006G161200, Phvul.003G192100, Phvul.003G037500, Phvul.007G199700, Phvul.011G065500, Phvul.009G249600, Phvul.006G219600, Phvul.009G032100, Phvul.002G095600, Phvul.008G061600, Phvul.006G064900, Phvul.003G151500, Phvul.002G324800, Phvul.003G265700, Phvul.003G042000, Phvul.002G319000, Phvul.008G283100, Phvul.008G033500, Phvul.007G176100, Phvul.010G105800, Phvul.009G017200, Phvul.007G060900,
Phvul.008G282000, Phvul.007G216000, Phvul.007G215600, Phvul.008G210800, Phvul.007G215900, Phvul.004G143400, Phvul.003G149000, Phvul.002G057800, Phvul.005G095500, Phvul.011G211600, Phvul.002G138100, Phvul.005G080600, Phvul.001G135200, Phvul.005G174800, Phvul.010G041800, Phvul.001G155900, Phvul.008G022800, Phvul.009G234300, Phvul.009G152900, Phvul.007G085500, Phvul.003G132400, Phvul.010G149700, Phvul.003G238600, Phvul.010G108500, Phvul.007G151100,
Phvul.002G132000, Phvul.009G255100, Phvul.002G118400, Phvul.002G184700, Phvul.011G090600, Phvul.006G046600, Phvul.007G038900, Phvul.007G125700, Phvul.002G003000, Phvul.009G125900, Phvul.002G038700, Phvul.008G235400, Phvul.007G276400, Phvul.003G216100, Phvul.008G021500, Phvul.011G020600, Phvul.009G110900, Phvul.004G064800, Phvul.001G113200, Phvul.009G230300, Phvul.010G151400, Phvul.011G102000, Phvul.009G015000, Phvul.007G096300, Phvul.011G138900,
Phvul.007G083600, Phvul.001G005400, Phvul.006G109700, Phvul.008G017000, Phvul.006G124000, Phvul.008G253300, Phvul.001G183400, Phvul.007G084600, Phvul.002G106400, Phvul.010G092100, Phvul.007G211300, Phvul.004G000400, Phvul.010G124700, Phvul.011G169500, Phvul.007G201800, Phvul.004G077400, Phvul.007G188600, Phvul.009G127200, Phvul.005G055200, Phvul.011G134400, Phvul.009G137600, Phvul.002G254600, Phvul.002G220600, Phvul.005G167900, Phvul.003G233300,
Phvul.005G144900, Phvul.009G202100, Phvul.007G162800, Phvul.003G247600, Phvul.003G273400, Phvul.006G141000, Phvul.008G230200, Phvul.001G129300, Phvul.008G219700, Phvul.003G135000, Phvul.008G032900, Phvul.005G172000, Phvul.002G313800, Phvul.001G073200, Phvul.002G318800, Phvul.001G163000, Phvul.008G181900, Phvul.009G190400, Phvul.004G064900, Phvul.002G029900, Phvul.001G150800, Phvul.011G205700, Phvul.006G188900, Phvul.005G082300, Phvul.008G189100,
Phvul.008G041200, Phvul.003G129200, Phvul.010G125300, Phvul.004G109000, Phvul.009G194900, Phvul.007G067700, Phvul.005G050000, Phvul.011G054200, Phvul.004G117100, Phvul.003G129800, Phvul.002G210200, Phvul.002G283800, Phvul.001G211300, Phvul.002G023700, Phvul.002G039100, Phvul.003G027500, Phvul.002G128900, Phvul.009G058000, Phvul.004G160400, Phvul.004G158800, Phvul.005G127500, Phvul.002G184300, Phvul.009G193800, Phvul.002G319500, Phvul.006G140800,
Phvul.003G264500, Phvul.002G072000, Phvul.005G094900, Phvul.008G147400, Phvul.007G100900, Phvul.002G038600, Phvul.009G045000, Phvul.003G047600, Phvul.006G130800, Phvul.003G158100, Phvul.001G101900, Phvul.009G126800, Phvul.002G008700, Phvul.008G248000, Phvul.007G166300, Phvul.001G061400, Phvul.002G332200, Phvul.001G263900, Phvul.010G119700, Phvul.009G010500, Phvul.011G064200, Phvul.004G143600, Phvul.001G165300, Phvul.007G197500, Phvul.001G101100,
Phvul.008G259700, Phvul.008G119300, Phvul.008G161000, Phvul.005G159000, Phvul.001G142000, Phvul.002G089100, Phvul.004G042300, Phvul.005G042600, Phvul.008G172200, Phvul.003G016700, Phvul.003G048200, Phvul.001G177400, Phvul.009G034700, Phvul.009G103300, Phvul.009G170900, Phvul.008G056500, Phvul.010G108800, Phvul.002G039300, Phvul.009G125200, Phvul.006G062200, Phvul.002G222100, Phvul.008G123700, Phvul.009G012900, Phvul.007G140500, Phvul.006G008800,
Phvul.006G199400, Phvul.003G020800, Phvul.003G207600, Phvul.003G061200, Phvul.008G058000, Phvul.001G132200, Phvul.006G114600, Phvul.001G063400, Phvul.001G230500, Phvul.001G234300, Phvul.008G225700, Phvul.002G042200, Phvul.002G137000, Phvul.010G119300, Phvul.001G009900, Phvul.008G028900, Phvul.001G221300, Phvul.003G088300, Phvul.009G005300, Phvul.007G100500, Phvul.003G212100, Phvul.003G067600, Phvul.009G010200, Phvul.001G083000, Phvul.003G135100,
Phvul.002G247000, Phvul.001G157100, Phvul.003G206200, Phvul.006G047400, Phvul.002G307400, Phvul.002G038800, Phvul.007G035000, Phvul.004G022300, Phvul.008G024800, Phvul.007G069800, Phvul.007G222500, Phvul.011G064500, Phvul.010G156100, Phvul.009G050400, Phvul.001G229900, Phvul.002G166700, Phvul.008G253200, Phvul.003G199200, Phvul.007G221800, Phvul.002G152800, Phvul.003G268300, Phvul.008G092800, Phvul.002G276900, Phvul.004G121300, Phvul.003G283400,
Phvul.010G104800, Phvul.002G133200, Phvul.007G100700, Phvul.011G056800, Phvul.003G202900, Phvul.002G001200, Phvul.008G009300, Phvul.010G157200, Phvul.007G063500, Phvul.011G049900, Phvul.006G106100, Phvul.005G174600, Phvul.002G136600, Phvul.010G075000, Phvul.003G104100, Phvul.004G173100, Phvul.010G060900, Phvul.009G060200, Phvul.005G044200, Phvul.006G148000, Phvul.009G100200, Phvul.001G140200, Phvul.011G180100, Phvul.007G279300, Phvul.009G107600,
Phvul.002G008900, Phvul.003G195800, Phvul.010G101500, Phvul.002G213000, Phvul.007G057500, Phvul.006G031700, Phvul.009G092600, Phvul.010G117900, Phvul.001G261600, Phvul.002G319800, Phvul.002G256900, Phvul.001G031900, Phvul.009G029600, Phvul.008G221700, Phvul.004G173600, Phvul.002G083800, Phvul.005G111300, Phvul.003G224200, Phvul.006G102100, Phvul.009G152800, Phvul.011G002300, Phvul.002G089000, Phvul.002G031100, Phvul.001G181100, Phvul.007G180800,
Phvul.009G098700, Phvul.009G121500, Phvul.007G162500, Phvul.006G100300, Phvul.009G016900, Phvul.001G215300, Phvul.007G169300, Phvul.009G025000, Phvul.002G280300, Phvul.002G023600, Phvul.003G213700, Phvul.010G133600, Phvul.010G050700, Phvul.003G054700, Phvul.008G025300

Targets with a motif in a conserved element (502):
Phvul.001G007500, Phvul.001G011700, Phvul.001G018700, Phvul.001G022200, Phvul.001G027300, Phvul.001G058000, Phvul.001G058600, Phvul.001G075000, Phvul.001G087500, Phvul.001G100200, Phvul.001G105500, Phvul.001G107600, Phvul.001G108700, Phvul.001G114100, Phvul.001G121900, Phvul.001G123800, Phvul.001G131000, Phvul.001G141400, Phvul.001G142900, Phvul.001G151400, Phvul.001G152400, Phvul.001G156500, Phvul.001G156600, Phvul.001G160500, Phvul.001G160700,
Phvul.001G163900, Phvul.001G171100, Phvul.001G172100, Phvul.001G184600, Phvul.001G192900, Phvul.001G195600, Phvul.001G196100, Phvul.001G208000, Phvul.001G221100, Phvul.001G228000, Phvul.001G229700, Phvul.001G232400, Phvul.001G233700, Phvul.001G236000, Phvul.001G238300, Phvul.001G240200, Phvul.001G255600, Phvul.001G258300, Phvul.001G264400, Phvul.002G012700, Phvul.002G014400, Phvul.002G016300, Phvul.002G019300, Phvul.002G021500, Phvul.002G023000,
Phvul.002G027300, Phvul.002G029800, Phvul.002G030800, Phvul.002G042000, Phvul.002G046200, Phvul.002G046800, Phvul.002G047700, Phvul.002G052800, Phvul.002G056300, Phvul.002G061700, Phvul.002G064400, Phvul.002G071000, Phvul.002G074400, Phvul.002G085500, Phvul.002G086000, Phvul.002G087400, Phvul.002G088900, Phvul.002G107600, Phvul.002G109400, Phvul.002G111600, Phvul.002G119900, Phvul.002G122700, Phvul.002G123100, Phvul.002G125100, Phvul.002G128700,
Phvul.002G129100, Phvul.002G132500, Phvul.002G138200, Phvul.002G139000, Phvul.002G142000, Phvul.002G146000, Phvul.002G146900, Phvul.002G149200, Phvul.002G149400, Phvul.002G153800, Phvul.002G154200, Phvul.002G163600, Phvul.002G164700, Phvul.002G170500, Phvul.002G173100, Phvul.002G189400, Phvul.002G194000, Phvul.002G202300, Phvul.002G203800, Phvul.002G209600, Phvul.002G211000, Phvul.002G226100, Phvul.002G231000, Phvul.002G236700, Phvul.002G238700,
Phvul.002G245700, Phvul.002G247200, Phvul.002G260100, Phvul.002G261100, Phvul.002G264200, Phvul.002G278300, Phvul.002G285600, Phvul.002G290900, Phvul.002G293400, Phvul.002G295700, Phvul.002G297600, Phvul.002G306600, Phvul.002G311700, Phvul.002G313500, Phvul.002G316900, Phvul.002G317800, Phvul.003G024000, Phvul.003G030900, Phvul.003G031200, Phvul.003G048600, Phvul.003G053700, Phvul.003G058400, Phvul.003G067300, Phvul.003G067900, Phvul.003G078500,
Phvul.003G078800, Phvul.003G081500, Phvul.003G091400, Phvul.003G094700, Phvul.003G096600, Phvul.003G114100, Phvul.003G116300, Phvul.003G117600, Phvul.003G118900, Phvul.003G121100, Phvul.003G121900, Phvul.003G130700, Phvul.003G141100, Phvul.003G148100, Phvul.003G150400, Phvul.003G154000, Phvul.003G161400, Phvul.003G180100, Phvul.003G185600, Phvul.003G188800, Phvul.003G190900, Phvul.003G192400, Phvul.003G199400, Phvul.003G200000, Phvul.003G206300,
Phvul.003G209000, Phvul.003G209600, Phvul.003G211100, Phvul.003G212900, Phvul.003G217800, Phvul.003G224300, Phvul.003G229000, Phvul.003G229100, Phvul.003G231000, Phvul.003G231700, Phvul.003G236400, Phvul.003G240900, Phvul.003G251400, Phvul.003G252000, Phvul.003G253900, Phvul.003G254700, Phvul.003G257200, Phvul.003G270000, Phvul.003G278400, Phvul.003G280900, Phvul.003G283600, Phvul.003G290900, Phvul.003G294900, Phvul.004G002000, Phvul.004G005300,
Phvul.004G007300, Phvul.004G012300, Phvul.004G029800, Phvul.004G033300, Phvul.004G033800, Phvul.004G037700, Phvul.004G046600, Phvul.004G052200, Phvul.004G056400, Phvul.004G062900, Phvul.004G069500, Phvul.004G080200, Phvul.004G090300, Phvul.004G091400, Phvul.004G098700, Phvul.004G121400, Phvul.004G125800, Phvul.004G138800, Phvul.004G156100, Phvul.004G163900, Phvul.004G173000, Phvul.005G018500, Phvul.005G020800, Phvul.005G029800, Phvul.005G040000,
Phvul.005G051600, Phvul.005G055800, Phvul.005G057600, Phvul.005G060700, Phvul.005G061400, Phvul.005G068500, Phvul.005G083700, Phvul.005G084600, Phvul.005G090000, Phvul.005G091400, Phvul.005G097800, Phvul.005G105900, Phvul.005G117600, Phvul.005G118400, Phvul.005G129700, Phvul.005G132100, Phvul.005G132800, Phvul.005G137100, Phvul.005G138200, Phvul.005G138900, Phvul.005G141100, Phvul.005G143400, Phvul.005G157600, Phvul.005G176000, Phvul.005G182900,
Phvul.006G001600, Phvul.006G001900, Phvul.006G015400, Phvul.006G029200, Phvul.006G034400, Phvul.006G036100, Phvul.006G038600, Phvul.006G047300, Phvul.006G050900, Phvul.006G056100, Phvul.006G062600, Phvul.006G069300, Phvul.006G073100, Phvul.006G084200, Phvul.006G084300, Phvul.006G087500, Phvul.006G118100, Phvul.006G120300, Phvul.006G121900, Phvul.006G136000, Phvul.006G148200, Phvul.006G152900, Phvul.006G163000, Phvul.006G163300, Phvul.006G167400,
Phvul.006G170000, Phvul.006G174500, Phvul.006G174700, Phvul.006G176400, Phvul.006G185600, Phvul.006G187200, Phvul.006G188300, Phvul.006G191900, Phvul.006G192900, Phvul.006G200400, Phvul.006G207300, Phvul.006G211800, Phvul.006G216600, Phvul.006G216800, Phvul.007G002200, Phvul.007G002300, Phvul.007G005200, Phvul.007G007000, Phvul.007G007900, Phvul.007G011600, Phvul.007G012000, Phvul.007G014300, Phvul.007G017700, Phvul.007G019100, Phvul.007G020400,
Phvul.007G027500, Phvul.007G030400, Phvul.007G036800, Phvul.007G041300, Phvul.007G062000, Phvul.007G066500, Phvul.007G072400, Phvul.007G079500, Phvul.007G082900, Phvul.007G099600, Phvul.007G103200, Phvul.007G106200, Phvul.007G109700, Phvul.007G129500, Phvul.007G148800, Phvul.007G150100, Phvul.007G158700, Phvul.007G159600, Phvul.007G164700, Phvul.007G172300, Phvul.007G175300, Phvul.007G175600, Phvul.007G176600, Phvul.007G178200, Phvul.007G178500,
Phvul.007G183400, Phvul.007G184800, Phvul.007G185000, Phvul.007G186700, Phvul.007G188400, Phvul.007G193400, Phvul.007G195100, Phvul.007G197700, Phvul.007G198300, Phvul.007G202200, Phvul.007G210600, Phvul.007G210800, Phvul.007G218700, Phvul.007G220500, Phvul.007G224200, Phvul.007G227300, Phvul.007G236800, Phvul.007G246900, Phvul.007G252700, Phvul.007G253800, Phvul.007G280900, Phvul.008G007600, Phvul.008G014500, Phvul.008G015900, Phvul.008G018000,
Phvul.008G018200, Phvul.008G019100, Phvul.008G022400, Phvul.008G040200, Phvul.008G048000, Phvul.008G061900, Phvul.008G077900, Phvul.008G080400, Phvul.008G086400, Phvul.008G087900, Phvul.008G095600, Phvul.008G096400, Phvul.008G101800, Phvul.008G115800, Phvul.008G129000, Phvul.008G155300, Phvul.008G157000, Phvul.008G163500, Phvul.008G166500, Phvul.008G168100, Phvul.008G170200, Phvul.008G181800, Phvul.008G189400, Phvul.008G190700, Phvul.008G191500,
Phvul.008G192400, Phvul.008G192700, Phvul.008G196800, Phvul.008G210700, Phvul.008G214400, Phvul.008G214600, Phvul.008G216100, Phvul.008G217400, Phvul.008G220400, Phvul.008G223100, Phvul.008G223700, Phvul.008G225600, Phvul.008G230700, Phvul.008G231200, Phvul.008G231900, Phvul.008G236500, Phvul.008G240700, Phvul.008G242400, Phvul.008G248800, Phvul.008G249100, Phvul.008G253400, Phvul.008G259900, Phvul.008G275600, Phvul.008G275700, Phvul.008G285100,
Phvul.009G006800, Phvul.009G007100, Phvul.009G011800, Phvul.009G023500, Phvul.009G033800, Phvul.009G044700, Phvul.009G045300, Phvul.009G046100, Phvul.009G055300, Phvul.009G058200, Phvul.009G067600, Phvul.009G068600, Phvul.009G071500, Phvul.009G074900, Phvul.009G081100, Phvul.009G085300, Phvul.009G086900, Phvul.009G089900, Phvul.009G094000, Phvul.009G104700, Phvul.009G106200, Phvul.009G113400, Phvul.009G122200, Phvul.009G123000, Phvul.009G128200,
Phvul.009G133200, Phvul.009G134900, Phvul.009G136400, Phvul.009G138500, Phvul.009G140600, Phvul.009G142800, Phvul.009G144200, Phvul.009G147700, Phvul.009G149400, Phvul.009G150600, Phvul.009G155200, Phvul.009G168000, Phvul.009G169900, Phvul.009G171400, Phvul.009G173300, Phvul.009G174200, Phvul.009G174400, Phvul.009G178100, Phvul.009G181100, Phvul.009G187500, Phvul.009G200900, Phvul.009G202000, Phvul.009G205200, Phvul.009G213700, Phvul.009G220500,
Phvul.009G225000, Phvul.009G225500, Phvul.009G230800, Phvul.009G252500, Phvul.009G259600, Phvul.009G260200, Phvul.009G261500, Phvul.010G005600, Phvul.010G012200, Phvul.010G012300, Phvul.010G016200, Phvul.010G030100, Phvul.010G032900, Phvul.010G040400, Phvul.010G046500, Phvul.010G058700, Phvul.010G065600, Phvul.010G067800, Phvul.010G080300, Phvul.010G083700, Phvul.010G087900, Phvul.010G089100, Phvul.010G099900, Phvul.010G102700, Phvul.010G102800,
Phvul.010G107900, Phvul.010G112100, Phvul.010G115300, Phvul.010G116900, Phvul.010G128300, Phvul.010G156600, Phvul.010G158600, Phvul.010G159700, Phvul.011G003800, Phvul.011G005000, Phvul.011G005100, Phvul.011G006000, Phvul.011G008900, Phvul.011G021800, Phvul.011G024900, Phvul.011G026600, Phvul.011G033400, Phvul.011G034800, Phvul.011G035100, Phvul.011G037200, Phvul.011G037400, Phvul.011G038000, Phvul.011G042800, Phvul.011G043900, Phvul.011G044800,
Phvul.011G048000, Phvul.011G059800, Phvul.011G059900, Phvul.011G067200, Phvul.011G070400, Phvul.011G070700, Phvul.011G071200, Phvul.011G096000, Phvul.011G104100, Phvul.011G112000, Phvul.011G114500, Phvul.011G116800, Phvul.011G127100, Phvul.011G127500, Phvul.011G127700, Phvul.011G140800, Phvul.011G148500, Phvul.011G169200, Phvul.011G176800, Phvul.011G177300, Phvul.011G187400, Phvul.011G188600, Phvul.011G197200, Phvul.011G209100, Phvul.011G209500,
Phvul.011G212100, Phvul.011G215200
